MapMan bin: Cell wall organisation > pectin > rhamnogalacturonan I > modification and degradation > alpha-L-arabinofuranosidase activities > bifunctional alpha-L-arabinofuranosidase and beta-D-xylosidase (BXL)
Species: Capsicum annuum
Database: MapMan bin assignment (PLAZA 5.0)
Identifier: 21.3.2.2.4.2
Parent bin: Cell wall organisation > pectin > rhamnogalacturonan I > modification and degradation > alpha-L-arabinofuranosidase activities

Genes assigned to this bin (9):
CAN.G1061.23, CAN.G362.47, CAN.G409.4, CAN.G517.3, CAN.G517.4, CAN.G517.5, CAN.G517.8, CAN.G523.94, CAN.G619.30
